Organism: Brassica napus
Source: MapMan bin assignment (PLAZA 5.0)

Genes assigned to this bin (2):
- C05p08810
- A06p07300

MapMan bin: RNA biosynthesis > organelle machinery > RNA polymerase activities > plastid-encoded RNA polymerase (PEP) complex > regulatory co-factor components > component PRIN2
Identifier: 15.6.1.2.3.9
Parent bin: RNA biosynthesis > organelle machinery > RNA polymerase activities > plastid-encoded RNA polymerase (PEP) complex > regulatory co-factor components
